Protein translocation > peroxisome
Helianthus annuus, MapMan bin assignment (PLAZA 5.0)

Identifier: 23.4
Parent bin: Protein translocation
Child terms with annotated genes: Protein translocation > peroxisome > importomer translocation system (17); Protein translocation > peroxisome > PEX19 insertion system (5)

Protein translocation > peroxisome > importomer translocation system (17):
- HanXRQChr01g0010521
- HanXRQChr02g0040551
- HanXRQChr03g0067281
- HanXRQChr04g0096211
- HanXRQChr05g0139841
- HanXRQChr05g0160701
- HanXRQChr06g0181091
- HanXRQChr08g0216941
- HanXRQChr10g0281191
- HanXRQChr10g0297471
- HanXRQChr11g0350101
- HanXRQChr12g0359011
- HanXRQChr12g0360831
- HanXRQChr15g0479201
- HanXRQChr16g0504021
- HanXRQChr16g0526511
- HanXRQChr17g0560941

Protein translocation > peroxisome > PEX19 insertion system (5):
HanXRQChr03g0088551 HanXRQChr06g0164361 HanXRQChr06g0169351 HanXRQChr05g0144521 HanXRQChr04g0121731
